# Benzoate degradation - Poseidonibacter parvus
KEGG pathway alp00362
Organism: Poseidonibacter parvus (Prokaryotes > Bacteria > Campylobacterota > Poseidonibacter)
Projected from a reference pathway through KEGG orthologs, so not all of it need apply to this organism.
Class: Metabolism > Xenobiotics biodegradation and metabolism

Reactions
- 4-Hydroxy-2-oxopentanoate => Acetaldehyde + Pyruvate. Acetaldehyde + Pyruvate <=> 4-Hydroxy-2-oxopentanoate (R00750, EC 4.1.3.39). Catalysed by 4-hydroxy 2-oxovalerate aldolase: LPB137_05825, LPB137_11870.
- 2-Hydroxymuconate <=> gamma-Oxalocrotonate (R03966, EC 5.3.2.6). Catalysed by 4-oxalocrotonate tautomerase: LPB137_09515.
- Glutaconyl-1-CoA => Crotonoyl-CoA. Glutaconyl-1-CoA <=> Crotonoyl-CoA + CO2 (R03028, EC 1.3.8.6, 7.2.4.5). Catalysed by carboxybiotin decarboxylase: LPB137_07310.
